One subsystem of AGORA2 Clostridium citroniae WAL 17108, a genome-scale metabolic model of Clostridium citroniae WAL 17108, version 2.01: 23 reactions and 79 genes.

1. 5-dehydro-D-gluconate reductase, EC 1.1.1.69
   5-Dehydro-D-gluconate + proton + Nicotinamide adenine dinucleotide phosphate - reduced <=> D-gluconate + Nicotinamide adenine dinucleotide phosphate  (cytosol)
   Genes: g.27477.CDS.1917

2. Gluconate dehydratase, EC 4.2.1.39
   D-gluconate => 2-Dehydro-3-deoxy-D-gluconate + Water  (cytosol)
   Genes: 742733.3.peg.2332 or 742733.3.peg.2740 or 742733.3.peg.2755 or 742733.3.peg.2920 or 742733.3.peg.4657 or 742733.3.peg.5136

3. Deoxyribokinase, EC 2.7.1.15
   ATP + 2-deoxy-D-ribose => 2-deoxy-D-ribose 5-phosphate(2-) + ADP + proton  (cytosol)
   Genes: g.27477.CDS.1555 or g.27477.CDS.2026 or g.27477.CDS.1109

4. 2-Deoxy-D-ribose-5-phosphate acetaldehyde-lyase, EC 4.1.2.4
   2-deoxy-D-ribose 5-phosphate(2-) <=> Acetaldehyde + Glyceraldehyde 3-phosphate  (cytosol)
   Genes: g.27477.CDS.5804 or g.27477.CDS.3 or g.27477.CDS.431 or g.27477.CDS.2449 or g.27477.CDS.1484

5. 2-dehydro-3-deoxy-D-gluconate-6-phosphate, EC 4.1.2.14
   2-Dehydro-3-deoxy-D-gluconate 6-phosphate <=> Glyceraldehyde 3-phosphate + Pyruvate  (cytosol)
   Genes: 742733.3.2083_1.peg or 742733.3.427_1.peg

6. Transaldolase, EC 2.2.1.2
   Glyceraldehyde 3-phosphate + Sedoheptulose 7-phosphate <=> D-Erythrose 4-phosphate + D-Fructose 6-phosphate  (cytosol)
   Genes: 742733.3.2006_41.peg or 742733.3.2470_41.peg

7. Sedoheptulose 1,7-bisphosphate D-glyceraldehyde-3-phosphate-lyase, EC 4.1.2.13
   Sedoheptulose 1,7-bisphosphate <=> Dihydroxyacetone phosphate + D-Erythrose 4-phosphate  (cytosol)
   Genes: (g.27477.CDS.4354 or g.27477.CDS.3741 or g.27477.CDS.2895 or g.27477.CDS.6154 or g.27477.CDS.145 or g.27477.CDS.1397 or g.27477.CDS.1907 or g.27477.CDS.661) or g.27477.CDS.3954

8. Transketolase, EC 2.2.1.1
   D-Erythrose 4-phosphate + D-xylulose 5-phosphate(2-) <=> D-Fructose 6-phosphate + Glyceraldehyde 3-phosphate  (cytosol)
   Genes: 742733.3.1644_42.peg or 742733.3.1703_43.peg or 742733.3.1704_44.peg or 742733.3.1742_43.peg or 742733.3.1743_44.peg or 742733.3.3120_43.peg or 742733.3.3121_44.peg or 742733.3.3213_44.peg or 742733.3.3214_43.peg or 742733.3.4128_44.peg or 742733.3.4129_43.peg or 742733.3.4534_43.peg or 742733.3.4535_44.peg or 742733.3.4536_43.peg or 742733.3.4537_44.peg or 742733.3.4884_43.peg or 742733.3.5426_43.peg or 742733.3.5427_44.peg or 742733.3.5430_44.peg or 742733.3.802_43.peg or 742733.3.803_44.peg or 742733.3.987_43.peg or 742733.3.988_44.peg

9. Transketolase, EC 2.2.1.1
   alpha-D-Ribose 5-phosphate + D-xylulose 5-phosphate(2-) <=> Glyceraldehyde 3-phosphate + Sedoheptulose 7-phosphate  (cytosol)
   Genes: 742733.3.1644_42.peg or 742733.3.1703_43.peg or 742733.3.1704_44.peg or 742733.3.1742_43.peg or 742733.3.1743_44.peg or 742733.3.3120_43.peg or 742733.3.3121_44.peg or 742733.3.3213_44.peg or 742733.3.3214_43.peg or 742733.3.4128_44.peg or 742733.3.4129_43.peg or 742733.3.4534_43.peg or 742733.3.4535_44.peg or 742733.3.4536_43.peg or 742733.3.4537_44.peg or 742733.3.4884_43.peg or 742733.3.5426_43.peg or 742733.3.5427_44.peg or 742733.3.5430_44.peg or 742733.3.802_43.peg or 742733.3.803_44.peg or 742733.3.987_43.peg or 742733.3.988_44.peg

10. ATPSedoheptulose 7-phosphate 1-phosphotransferase, EC 2.7.1.11
   ATP + Sedoheptulose 7-phosphate => ADP + proton + Sedoheptulose 1,7-bisphosphate  (cytosol)
   Genes: g.27477.CDS.478 or g.27477.CDS.6143 or g.27477.CDS.5408 or g.27477.CDS.3603 or g.27477.CDS.3713 or g.27477.CDS.1476

11. 2-Deoxy-D-Ribose 1-Phosphate 1, 5-Phosphomutase Ec:5.4.2.7
   2-Deoxy-D-ribose 1-phosphate <=> 2-deoxy-D-ribose 5-phosphate(2-)  (cytosol)
   Genes: g.27477.CDS.5361 or g.27477.CDS.1037

12. beta-D-Glucose-6-phosphateNADP+ 1-oxoreductase, EC 1.1.1.49
   beta-D-glucose 6-phosphate + Nicotinamide adenine dinucleotide phosphate <=> 6-phospho-D-glucono-1,5-lactone + proton + Nicotinamide adenine dinucleotide phosphate - reduced  (cytosol)
   Genes: 742733.3.2212_46.peg

13. 6-Phosphogluconolactonase, EC 3.1.1.31
   6-phospho-D-glucono-1,5-lactone + Water => 6-Phospho-D-gluconate + proton  (cytosol)
   Genes: 742733.3.2210_32.peg or 742733.3.2399_32.peg or 742733.3.5135_32.peg

14. Phosphogluconate Dehydrogenase, EC 1.1.1.351, 1.1.1.44
   6-Phospho-D-gluconate + Nicotinamide adenine dinucleotide phosphate => Carbon dioxide + Nicotinamide adenine dinucleotide phosphate - reduced + D-ribulose 5-phosphate(2-)  (cytosol)
   Genes: 742733.3.2211_18.peg

15. Ribulose 5-Phosphate 3-Epimerase, EC 5.1.3.1
   D-ribulose 5-phosphate(2-) <=> D-xylulose 5-phosphate(2-)  (cytosol)
   Genes: g.27477.CDS.763 or g.27477.CDS.4328

16. Ribose-5-Phosphate Isomerase, EC 5.3.1.6
   alpha-D-Ribose 5-phosphate <=> D-ribulose 5-phosphate(2-)  (cytosol)
   Genes: 742733.3.2385_40.peg or 742733.3.2397_40.peg or 742733.3.4408_40.peg or 742733.3.5956_40.peg

17. glucose 6-phosphate dehydrogenase
   D-Glucose 6-phosphate + Nicotinamide adenine dinucleotide phosphate => 6-phospho-D-glucono-1,5-lactone + proton + Nicotinamide adenine dinucleotide phosphate - reduced  (cytosol)
   Genes: 742733.3.2212_46.peg

18. Phosphopentomutase, EC 5.4.2.-, 5.4.2.2, 5.4.2.7
   alpha-D-Ribose 1-phosphate <=> alpha-D-Ribose 5-phosphate  (cytosol)
   Genes: g.27477.CDS.5361 or g.27477.CDS.1037

19. Phosphoribosylpyrophosphate Synthetase, EC 2.7.6.1
   ATP + alpha-D-Ribose 5-phosphate <=> AMP + proton + 5-Phospho-alpha-D-ribose 1-diphosphate  (cytosol)
   Genes: g.27477.CDS.2110 or g.27477.CDS.3806

20. Ribokinase, EC 2.7.1.15
   ATP + D-ribose => ADP + proton + alpha-D-Ribose 5-phosphate  (cytosol)
   Genes: g.27477.CDS.1109 or g.27477.CDS.2026 or g.27477.CDS.1555

21. D-Ribulokinase, EC 2.7.1.47
   ATP + D-ribulose => ADP + proton + D-ribulose 5-phosphate(2-)  (cytosol)
   Genes: (g.27477.CDS.1965 or g.27477.CDS.4067) or g.27477.CDS.4579

22. L-ribulokinase (L-ribulose), EC 2.7.1.16
   ATP + L-Ribulose => ADP + proton + L-Ribulose 5-phosphate  (cytosol)
   Genes: g.27477.CDS.4067 or g.27477.CDS.1965

23. Xylulokinase, EC 2.7.1.17
   ATP + D-xylulose => ADP + proton + D-xylulose 5-phosphate(2-)  (cytosol)
   Genes: g.27477.CDS.1797 or g.27477.CDS.991 or g.27477.CDS.4973 or g.27477.CDS.4627

Genes: g.27477.CDS.1917, g.27477.CDS.1555, g.27477.CDS.2026, g.27477.CDS.1109, g.27477.CDS.5804, g.27477.CDS.3, g.27477.CDS.431, g.27477.CDS.2449, g.27477.CDS.1484, 742733.3.2083_1.peg, 742733.3.427_1.peg, g.27477.CDS.4354, g.27477.CDS.3741, g.27477.CDS.2895, g.27477.CDS.6154, g.27477.CDS.145, g.27477.CDS.1397, g.27477.CDS.1907, g.27477.CDS.661, g.27477.CDS.3954, 742733.3.2212_46.peg, 742733.3.peg.2332, 742733.3.peg.2740, 742733.3.peg.2755, 742733.3.peg.2920, 742733.3.peg.4657, 742733.3.peg.5136, 742733.3.2211_18.peg, g.27477.CDS.478, g.27477.CDS.6143, g.27477.CDS.5408, g.27477.CDS.3603, g.27477.CDS.3713, g.27477.CDS.1476, 742733.3.2210_32.peg, 742733.3.2399_32.peg, 742733.3.5135_32.peg, g.27477.CDS.5361, g.27477.CDS.1037, g.27477.CDS.2110, g.27477.CDS.3806, g.27477.CDS.1965, g.27477.CDS.4067, g.27477.CDS.4579, g.27477.CDS.763, g.27477.CDS.4328, 742733.3.2385_40.peg, 742733.3.2397_40.peg, 742733.3.4408_40.peg, 742733.3.5956_40.peg, 742733.3.2006_41.peg, 742733.3.2470_41.peg, 742733.3.1644_42.peg, 742733.3.1703_43.peg, 742733.3.1704_44.peg, 742733.3.1742_43.peg, 742733.3.1743_44.peg, 742733.3.3120_43.peg, 742733.3.3121_44.peg, 742733.3.3213_44.peg, 742733.3.3214_43.peg, 742733.3.4128_44.peg, 742733.3.4129_43.peg, 742733.3.4534_43.peg, 742733.3.4535_44.peg, 742733.3.4536_43.peg, 742733.3.4537_44.peg, 742733.3.4884_43.peg, 742733.3.5426_43.peg, 742733.3.5427_44.peg, 742733.3.5430_44.peg, 742733.3.802_43.peg, 742733.3.803_44.peg, 742733.3.987_43.peg, 742733.3.988_44.peg, g.27477.CDS.1797, g.27477.CDS.991, g.27477.CDS.4973, g.27477.CDS.4627

Subsystem: Pentose phosphate pathway